# Phenylalanine metabolism - Aureococcus anophagefferens
KEGG pathway aaf00360
Organism: Aureococcus anophagefferens (Eukaryotes > Protists > Stramenopiles > Pelagophytes)
Derived from the reference map by orthology, which does not show that the pathway is active here.
Class: Metabolism > Amino acid metabolism

[Reactions]
- Phenylpyruvate <=> L-Phenylalanine. L-Phenylalanine + 2-Oxoglutarate <=> Phenylpyruvate + L-Glutamate (R00694, EC 2.6.1.1). Catalysed by aspartate aminotransferase, cytoplasmic: AURANDRAFT_27031; aspartate aminotransferase, mitochondrial: AURANDRAFT_21841, AURANDRAFT_27395, AURANDRAFT_58638; bifunctional aspartate aminotransferase and glutamate/aspartate-prephenate aminotransferase: AURANDRAFT_21970.
- Phenylpyruvate <=> 2-Hydroxy-3-phenylpropenoate (R01378, EC 5.3.2.1). Catalysed by phenylpyruvate tautomerase: AURANDRAFT_30541.
